# RNA biosynthesis > RNA polymerase II-dependent transcription > transcription co-activation > SAGA complex > SPT recruitment module > component HAF/TAF1

Organism: Tripterygium wilfordii
Source: MapMan bin assignment (PLAZA 5.0)

Genes assigned to this bin (2):
- TWI14G0424
- TWI23G0701

Identifier: 15.3.4.3.3.4
Parent bin: RNA biosynthesis > RNA polymerase II-dependent transcription > transcription co-activation > SAGA complex > SPT recruitment module
